A KEGG organism pathway
Organism: Pseudarthrobacter chlorophenolicus (Prokaryotes > Bacteria > Actinomycetota > Pseudarthrobacter)
Projected from a reference pathway through KEGG orthologs, so not all of it need apply to this organism.

[Reactions]
* Phosphatidate => CDP-diacylglycerol. CTP + Phosphatidate <=> Diphosphate + CDP-diacylglycerol (R01799, EC 2.7.7.41). Catalysed by phosphatidate cytidylyltransferase: Achl_1388.
* sn-Glycero-3-phosphocholine => sn-Glycerol 3-phosphate + Choline. sn-Glycero-3-phosphocholine + H2O <=> Choline + sn-Glycerol 3-phosphate (R01030, EC 3.1.4.46). Catalysed by glycerophosphoryl diester phosphodiesterase: Achl_0230, Achl_0543.
* sn-Glycerol 3-phosphate <=> Glycerone phosphate. sn-Glycerol 3-phosphate + NAD+ <=> Glycerone phosphate + NADH + H+ (R00842, EC 1.1.1.94). Catalysed by glycerol-3-phosphate dehydrogenase (NAD(P)+): Achl_2252.
* 1-Acyl-sn-glycerol 3-phosphate => Phosphatidate. Phosphatidate + CoA <=> 1-Acyl-sn-glycerol 3-phosphate + Acyl-CoA (R02241, EC 2.3.1.51). Catalysed by 1-acyl-sn-glycerol-3-phosphate acyltransferase: Achl_1537, Achl_1553, Achl_1822, Achl_2253.
* sn-Glycerol 3-phosphate <=> Glycerone phosphate. sn-Glycerol 3-phosphate + NADP+ <=> Glycerone phosphate + NADPH + H+ (R00844, EC 1.1.1.94). Catalysed by glycerol-3-phosphate dehydrogenase (NAD(P)+): Achl_2252.
* sn-Glycerol 3-phosphate <=> Glycerone phosphate. sn-Glycerol 3-phosphate + FAD <=> Glycerone phosphate + FADH2 (R00848, EC 1.1.5.3). Catalysed by glycerol-3-phosphate dehydrogenase: Achl_1987, Achl_2580.
* sn-Glycero-3-phosphoethanolamine => Ethanolamine + sn-Glycerol 3-phosphate. sn-Glycero-3-phosphoethanolamine + H2O <=> Ethanolamine + sn-Glycerol 3-phosphate (R01470, EC 3.1.4.46). Catalysed by glycerophosphoryl diester phosphodiesterase: Achl_0230, Achl_0543.
* CDP-diacylglycerol => Phosphatidylglycerophosphate. CDP-diacylglycerol + sn-Glycerol 3-phosphate <=> CMP + Phosphatidylglycerophosphate (R01801, EC 2.7.8.5). Catalysed by CDP-diacylglycerol---glycerol-3-phosphate 3-phosphatidyltransferase: Achl_1457.
* CDP-diacylglycerol + Phosphatidylglycerol => Cardiolipin. Phosphatidylglycerol + CDP-diacylglycerol <=> Cardiolipin + CMP (R02030, EC 2.7.8.41). Catalysed by cardiolipin synthase (CMP-forming): Achl_1379.
* Phosphatidylglycerol => Cardiolipin. 2 Phosphatidylglycerol <=> Cardiolipin + Glycerol (R07390, EC 2.7.8.-). Catalysed by cardiolipin synthase A/B: Achl_3636.

The pathway described above: Glycerophospholipid metabolism - Pseudarthrobacter chlorophenolicus
KEGG pathway ach00564
Class: Metabolism > Lipid metabolism
